Pyrimidine biosynthesis in Candidatus Brocadia pituitae

Genome GCA_017347445.1 (Planctomycetota); 9 of 10 orthologous groups present.

- PyrB, Asparta (COG0540; Hte carbamoyltransferase, catalytic subunit): BPIT_32830 (BBO18991.1, 308 aa)
- AllB, Dihydroorotase (COG0044; EC 3.5.2.3): BPIT_00720 (BBO15780.1, 428 aa)
  (S)-dihydroorotate + H2O = N-carbamoyl-L-aspartate + H(+)
- PyrD, Dihydroorotate dehydrogenase (COG0167; EC 1.3.5.2): BPIT_18210 (BBO17529.1, 306 aa)
  (S)-dihydroorotate + a quinone = orotate + a quinol
- PyrE, Orotate phosphoribosyltransferase (COG0461; EC 2.4.2.10): BPIT_26290 (BBO18337.1, 192 aa)
  orotidine 5'-phosphate + diphosphate = orotate + 5-phospho-alpha-D-ribose 1-diphosphate
- PyrF, Orotidine-5'-phosphate decarboxylase (COG0284; EC 4.1.1.23): BPIT_15480 (BBO17256.1, 322 aa)
  orotidine 5'-phosphate + H(+) = UMP + CO2
- Adk, Adenylate kinase (COG0563; EC 2.7.4.3): BPIT_24490 (BBO18157.1, 227 aa)
  AMP + ATP = 2 ADP
- PyrH, Uridylate kinase (COG0528; EC 2.7.4.22): BPIT_08540 (BBO16562.1, 239 aa)
  UMP + ATP = UDP + ADP
- Ndk, Nucleoside diphosphate kinase (COG0105; EC 2.7.4.6): BPIT_03160 (BBO16024.1, 396 aa), BPIT_30000 (BBO18708.1, 156 aa)
  (1) a ribonucleoside 5'-diphosphate + ATP = a ribonucleoside 5'-triphosphate + ADP. (2) a 2'-deoxyribonucleoside 5'-diphosphate + ATP = a 2'-deoxyribonucleoside 5'-triphosphate + ADP
- PyrG, CTP synthase (UTP-ammonia lyase) (COG0504; EC 6.3.4.2): BPIT_31100 (BBO18818.1, 531 aa)
  UTP + L-glutamine + ATP + H2O = CTP + L-glutamate + ADP + phosphate + 2 H(+)
Not found in this genome: PyrC (COG0418)
